A KEGG organism pathway
Organism: Azospirillum thermophilum (Prokaryotes > Bacteria > Alphaproteobacteria > Azospirillum)
The steps and any description are KEGG's general ones. This genome's genes are matched to them by orthology.

[Genes]
DEW08_17885: molecular chaperone HtpG [K04079]
DEW08_06845: hypothetical protein [K13993]
DEW08_12375: heat-shock protein Hsp20 [K13993]
DEW08_21840: hypothetical protein [K13993]

The pathway described above: Protein processing in endoplasmic reticulum - Azospirillum thermophilum
KEGG pathway azz04141
Class: Genetic Information Processing > Folding, sorting and degradation
